AMP biosynthesis via salvage pathway in Tsukamurella tyrosinosolvens

Class: Purine metabolism. Proteins placed by automatic annotation (unreviewed entries).

Sub-pathway: AMP from ADP
Step 1 of 1: adenylate kinase (EC 2.7.4.3). Genes: adk (SAMN04489793_4639, A0A1H4ZRA2)
  AMP + ATP = 2 ADP [RHEA:12973]

Sub-pathway: AMP from adenine
Step 1 of 1: adenine phosphoribosyltransferase (EC 2.4.2.7). Genes: apt (SAMN04489793_2376, A0A1H4SS41)
  AMP + diphosphate = 5-phospho-alpha-D-ribose 1-diphosphate + adenine [RHEA:16609]
